Cytoskeleton organisation > microtubular network > microtubule dynamics > cortical microtubule organisation > regulatory protein (CORD)
Salvia bowleyana, MapMan bin assignment (PLAZA 5.0)

Identifier: 20.1.5.4.2
Parent bin: Cytoskeleton organisation > microtubular network > microtubule dynamics > cortical microtubule organisation

Genes assigned to this bin (6):
SalBow1G7410, SalBow2G2423, SalBow2G2964, SalBow6G2995, SalBow6G5380, SalBow7G1353
